Phytohormone action > jasmonic acid > biosynthesis > allene oxidase synthase (AOS)
Carpinus fangiana, MapMan bin assignment (PLAZA 5.0)

Identifier: 11.7.1.3
Parent bin: Phytohormone action > jasmonic acid > biosynthesis

Genes assigned to this bin (4):
- Cfa004957
- Cfa004958
- Cfa011261
- Cfa018464
